EMBL GEMs Lacinutrix jangbogonensis PAMC 27137: NAD Metabolism
Organism: Lacinutrix jangbogonensis PAMC 27137
6 reactions and 6 genes.
The model file names no subsystems; reactions are grouped by the subsystem or pathway that their identifiers have in BiGG, VMH, KEGG or MetaCyc, so a group may be only a fragment of its pathway.

- ATP + Deamino-NAD+ + L-Glutamine + H2O -> AMP + L-Glutamate + H+ + NAD+ + Diphosphate in the cytosol. Nicotinate-mononucleotide adenylyltransferase (EC 6.3.5.1), encoded by WP_034061411.1.
- H2O + NMN -> Phosphate + N Ribosylnicotinamide C11H15N2O5 in the cytosol. Nicotinamide ribonucleotide phosphohydrolase (EC 3.1.3.5), encoded by WP_034057227.1 or WP_034057857.1 or WP_034062337.1.
- Phosphate + N Ribosylnicotinamide C11H15N2O5 <-> H+ + Nicotinamide + Alpha-D-Ribose 1-phosphate in the cytosol. Purine nucleoside phosphorylase (EC 2.4.2.1), encoded by WP_034057907.1 or WP_034062417.1.
- H+ + Nicotinate + Alpha-D-Ribose 1-phosphate -> Phosphate + Nicotinate D-ribonucleoside in the cytosol. Nucleotide phosphatase (EC 2.4.2.1), encoded by WP_034062417.1.
- ATP + Nicotinate D-ribonucleoside -> ADP + H+ + Nicotinate D-ribonucleotide in the cytosol. Nicotinate D-ribonucleotide synthase (ATP) (EC 2.7.1.173), encoded by WP_034057227.1 or WP_034057857.1.
- H2O + Nicotinate D-ribonucleotide -> Phosphate + Nicotinate D-ribonucleoside in the cytosol. 5'-nucleotidase (EC 3.1.3.5), encoded by WP_034062337.1.

Genes: WP_034061411.1, WP_034057227.1, WP_034057857.1, WP_034062337.1, WP_034062417.1, WP_034057907.1